# RNA processing > RNA modification > tRNA methylation > tRNA uridine-methyltransferase (TRM2)

Organism: Vaccinium macrocarpon
Source: MapMan bin assignment (PLAZA 5.0)

Genes assigned to this bin (2):
- vmacro03193
- vmacro18831

Identifier: 16.5.7.7
Parent bin: RNA processing > RNA modification > tRNA methylation
